Organism: Allobosea lathyri. Proteins placed by automatic annotation (unreviewed entries).

Sub-pathway: L-threonine from L-aspartate
Step 1 of 5: aspartate kinase (EC 2.7.2.4). Genes: SAMN04488115_108293 (A0A1H6C1I4)
  L-aspartate + ATP = 4-phospho-L-aspartate + ADP [RHEA:23776]
Step 2 of 5: aspartate-semialdehyde dehydrogenase (EC 1.2.1.11). Genes: asd (SAMN04488115_11261, A0A1H6CTK0)
  L-aspartate 4-semialdehyde + phosphate + NADP(+) = 4-phospho-L-aspartate + NADPH + H(+) [RHEA:24284]
Step 4 of 5: homoserine kinase (EC 2.7.1.39). Genes: thrB (SAMN04488115_101563, A0A1H5TA90)
  L-homoserine + ATP = O-phospho-L-homoserine + ADP + H(+) [RHEA:13985]
Step 5 of 5: threonine synthase (EC 4.2.3.1). Genes: SAMN04488115_101573 (A0A1H5TBH7)
  O-phospho-L-homoserine + H2O = L-threonine + phosphate [RHEA:10840]

Not placed at a step:
Other members. Genes: SAMN04488115_110141 (A0A1H6CID4)

Pathway: L-threonine biosynthesis (amino-acid biosynthesis) in Allobosea lathyri.
